Pathway: Ribosome - Pyrus x bretschneideri (Chinese white pear)
KEGG pathway pxb03010
Organism: Pyrus x bretschneideri (Chinese white pear) (Eukaryotes > Plants > Eudicots > Rose family)
Projected from a reference pathway through KEGG orthologs, so not all of it need apply to this organism.
Class: Genetic Information Processing > Translation

## Genes
* 103927904: uncharacterized protein LOC103927904 [K02945]
* 103961261: 30S ribosomal protein S1, chloroplastic [K02945]
* 103942352: uncharacterized protein LOC103942352 [K02945]
* 103951474: uncharacterized protein LOC103951474 [K02988]
* 103933468: 30S ribosomal protein S5, chloroplastic-like [K02988]
* 103944191: 30S ribosomal protein S5, chloroplastic-like [K02988]
* 103949260: 30S ribosomal protein S6 alpha, chloroplastic [K02990]
* 103930780: uncharacterized protein LOC103930780 [K02990]
* 103933860: uncharacterized protein LOC103933860 [K02990]
* 103949125: uncharacterized protein LOC103949125 [K02990]
* 103933840: uncharacterized protein LOC103933840 [K02990]
* 103955941: uncharacterized protein LOC103955941 [K02990]
* 103936375: 28S ribosomal protein S9, mitochondrial-like [K02996]
* 103950987: 30S ribosomal protein S9, chloroplastic-like [K02996]
* 103952591: 28S ribosomal protein S9, mitochondrial-like [K02996]
* 103955689: 30S ribosomal protein S9, chloroplastic-like [K02996]
* 103955759: 30S ribosomal protein S9, chloroplastic-like isoform X1 [K02996]
* 103938908: 30S ribosomal protein S10, chloroplastic-like [K02946]
* 103965448: 30S ribosomal protein S10, chloroplastic-like [K02946]
* 103965243: probable ribosomal protein S11, mitochondrial [K02948]
* 103965245: probable ribosomal protein S11, mitochondrial [K02948]
* 103930282: 30S ribosomal protein S13, chloroplastic-like [K02952]
* 103930283: small ribosomal subunit protein S13, mitochondrial [K02952]
* 103936477: 30S ribosomal protein S13, chloroplastic-like [K02952]
* 103944009: uncharacterized protein LOC103944009 [K02959]
* 103951876: uncharacterized protein LOC103951876 isoform X1 [K02959]
* 103944857: 30S ribosomal protein S17, chloroplastic-like [K02961]
* 103930993: uncharacterized protein LOC103930993 isoform X1 [K02961]
* 103930430: 30S ribosomal protein S17, chloroplastic-like [K02961]
* 103930445: 30S ribosomal protein S17, chloroplastic-like [K02961]
* 103954207: uncharacterized protein LOC103954207 [K02961]
* 108866381: uncharacterized protein LOC108866381 [K02965]
* 103947584: 30S ribosomal protein S20, chloroplastic-like [K02968]
* 103932731: 30S ribosomal protein S20, chloroplastic-like [K02968]
* 103931511: 30S ribosomal protein S20, chloroplastic-like [K02968]
* 103941453: uncharacterized protein LOC103941453 [K02970]
* 103961100: uncharacterized protein LOC103961100 isoform X2 [K02970]
* 103955906: 40S ribosomal protein S2-4-like [K02981]
* 103963807: 40S ribosomal protein S2-4-like [K02981]
* 103959076: 40S ribosomal protein S2-4-like [K02981]
* 103951919: 40S ribosomal protein S3-1-like [K02985]
* 103927487: 40S ribosomal protein S3-3-like [K02985]
* 103952646: 40S ribosomal protein S3-3 [K02985]
* 103932542: 40S ribosomal protein S3-2-like [K02985]
* 103928013: 40S ribosomal protein S3a-2-like [K02984]
* 103961151: 40S ribosomal protein S3a-2-like [K02984]
* 103945377: 40S ribosomal protein S4-3-like [K02987]
* 103953268: 40S ribosomal protein S4 [K02987]
* 103958646: 40S ribosomal protein S4-3 [K02987]
* 103937138: 40S ribosomal protein S4 [K02987]
* 103958968: 40S ribosomal protein S4-3-like [K02987]
* 103958068: 40S ribosomal protein S4-3-like [K02987]
* 103940259: 40S ribosomal protein S5-like [K02989]
* 103952718: 40S ribosomal protein S5-like [K02989]
* 103932056: 40S ribosomal protein S5-like [K02989]
* 103968058: 40S ribosomal protein S5-like [K02989]
* 103968059: 40S ribosomal protein S5-like [K02989]
* 103963247: 40S ribosomal protein S5 [K02989]
* 103962038: 40S ribosomal protein S6 [K02991]
* 103955661: 40S ribosomal protein S6-like [K02991]
* 103950640: 40S ribosomal protein S7 [K02993]
* 103938923: 40S ribosomal protein S7 [K02993]
* 103951442: 40S ribosomal protein S8-like [K02995]
* 103940579: 40S ribosomal protein S8-like [K02995]
* 103928131: 40S ribosomal protein S8-like [K02995]
* 103940104: 40S ribosomal protein S8-like [K02995]
* 103954511: 40S ribosomal protein S8-like [K02995]
* 103954549: 40S ribosomal protein S8-like [K02995]
* 103960359: 40S ribosomal protein S8-like [K02995]
* 103960415: 40S ribosomal protein S8-like [K02995]
* 103962595: 40S ribosomal protein S8 [K02995]
* 103966694: 40S ribosomal protein S8-like [K02995]
* 103936961: 40S ribosomal protein S10-1-like [K02947]
* 103953389: 40S ribosomal protein S10-1 [K02947]
* 103931777: 40S ribosomal protein S10-1-like [K02947]
* 103937882: 40S ribosomal protein S10-1-like [K02947]
* 103932169: 40S ribosomal protein S10-1-like [K02947]
* 103930762: 40S ribosomal protein S11-like [K02949]
* 103946740: 40S ribosomal protein S11 [K02949]
* 103949145: 40S ribosomal protein S11-like [K02949]
* 103949148: 40S ribosomal protein S11-like [K02949]
* 103952464: 40S ribosomal protein S11 isoform X1 [K02949]
* 103949096: 40S ribosomal protein S12-like [K02951]
* 103949097: 40S ribosomal protein S12-like [K02951]
* 103955969: 40S ribosomal protein S12-like [K02951]
* 103955970: 40S ribosomal protein S12-like [K02951]
* 103930485: 40S ribosomal protein S13 [K02953]
* 103930493: 40S ribosomal protein S13-like [K02953]
* 103938524: 40S ribosomal protein S13-like [K02953]
* 103959850: 40S ribosomal protein S13-like [K02953]
* 103961977: 40S ribosomal protein S13-like [K02953]
* 103941683: 40S ribosomal protein S14 [K02955]
* 103941601: 40S ribosomal protein S14-like [K02955]
* 108865305: 40S ribosomal protein S14-3-like [K02955]
* 103956461: 40S ribosomal protein S14 [K02955]
* 103961665: 40S ribosomal protein S14 [K02955]
* 103931086: 40S ribosomal protein S15-4 [K02958]
* 103938165: 40S ribosomal protein S15-4-like [K02958]
* 103954387: 40S ribosomal protein S15-4 [K02958]
* 103961350: 40S ribosomal protein S15-4-like [K02958]
* 103930713: 40S ribosomal protein S15a-1 [K02957]
* 103951444: 40S ribosomal protein S15a-5 [K02957]
* 103928126: 40S ribosomal protein S15a-5-like [K02957]
* 103948382: 40S ribosomal protein S15a-1 [K02957]
* 103948963: 40S ribosomal protein S15a-1 [K02957]
* 103930019: 40S ribosomal protein S15a-1 [K02957]
* 103954508: 40S ribosomal protein S15a-5-like [K02957]
* 103954552: 40S ribosomal protein S15a-5-like [K02957]
* 103930801: 40S ribosomal protein S16 [K02960]
* 103954133: 40S ribosomal protein S16-like [K02960]
* 103940296: 40S ribosomal protein S17-2-like [K02962]
* 103941232: 40S ribosomal protein S17-4-like [K02962]
* 103940900: 40S ribosomal protein S17-4-like [K02962]
* 103961687: 40S ribosomal protein S17-4-like [K02962]
* 103935990: 40S ribosomal protein S18 isoform X1 [K02964]
* 103960119: 40S ribosomal protein S18-like [K02964]
* 103959222: 40S ribosomal protein S18 [K02964]
* 103957225: 40S ribosomal protein S18-like [K02964]
* 103930853: 40S ribosomal protein S19-3 [K02966]
* 103931358: 40S ribosomal protein S19-3-like [K02966]
* 103950993: 40S ribosomal protein S19-3-like [K02966]
* 103955681: 40S ribosomal protein S19-3 [K02966]
* 103959848: 40S ribosomal protein S20-2 [K02969]
* 103963423: 40S ribosomal protein S20-2 [K02969]
* 103961975: 40S ribosomal protein S20-2 [K02969]
* 103943647: 40S ribosomal protein S21-2 [K02971]
* 103926652: 40S ribosomal protein S23 [K02973]
* 103948895: 40S ribosomal protein S23 [K02973]
* 103938297: 40S ribosomal protein S23 [K02973]
* 103966656: 40S ribosomal protein S23 [K02973]
* 103960120: 40S ribosomal protein S24-1-like [K02974]
* 103954436: 40S ribosomal protein S24-1 [K02974]
* 103957230: 40S ribosomal protein S24-1-like [K02974]
* 103952153: 40S ribosomal protein S25-2-like [K02975]
* 103945589: 40S ribosomal protein S25-2 [K02975]
* 108866168: 40S ribosomal protein S25-2-like [K02975]
* 103967139: LOW QUALITY PROTEIN: 40S ribosomal protein S25-2-like [K02975]
* 103945902: 40S ribosomal protein S26-3-like [K02976]
* 103953756: 40S ribosomal protein S26-1-like [K02976]
* 103953789: 40S ribosomal protein S26-1-like [K02976]
* 103963295: 40S ribosomal protein S26-3-like [K02976]
* 103950383: 40S ribosomal protein S27-2 [K02978]
* 103944750: 40S ribosomal protein S27-2 [K02978]
* 103931729: 40S ribosomal protein S27-2 [K02978]
* 103967276: 40S ribosomal protein S27-2-like [K02978]
* 103953084: ubiquitin-40S ribosomal protein S27a [K02977]
* 103962454: ubiquitin-40S ribosomal protein S27a-like [K02977]
* 103964910: ubiquitin-40S ribosomal protein S27a [K02977]
* 103956847: ubiquitin-40S ribosomal protein S27a [K02977]
* 103941734: 40S ribosomal protein S28-B [K02979]
* 103968056: 40S ribosomal protein S28 [K02979]
* 103963299: 40S ribosomal protein S28-like [K02979]
* 103963315: 40S ribosomal protein S28-like [K02979]
* 103963255: 40S ribosomal protein S28 [K02979]
* 103928099: 40S ribosomal protein S29 [K02980]
* 103928104: 40S ribosomal protein S29 [K02980]
* 103928105: 40S ribosomal protein S29 [K02980]
* 103945284: 40S ribosomal protein S29-like [K02980]
* 103950943: 40S ribosomal protein S29-like [K02980]
* 103930519: 40S ribosomal protein S30 [K02983]
* 103936307: 40S ribosomal protein S30 [K02983]
* 103946293: 40S ribosomal protein S30 [K02983]
* 103936682: 40S ribosomal protein S30 [K02983]
* 103938861: 40S ribosomal protein S30 [K02983]
* 103929595: 40S ribosomal protein S30 [K02983]
* 103957136: 40S ribosomal protein S30 [K02983]
* 103930689: 40S ribosomal protein SA-like [K02998]
* 103948588: 40S ribosomal protein SA-like [K02998]
* 103927101: 40S ribosomal protein SA-like isoform X1 [K02998]
* 103948603: 40S ribosomal protein SA-like [K02998]
* 103932443: 40S ribosomal protein Sa-2-like [K02998]
* 103961380: 40S ribosomal protein SA-like [K02998]
* 103945512: 50S ribosomal protein L1, chloroplastic-like [K02863]
* 103957594: 50S ribosomal protein L1, chloroplastic-like [K02863]
* 103951650: 50S ribosomal protein L3, chloroplastic-like [K02906]
* 103944696: 50S ribosomal protein L3-2, chloroplastic [K02906]
* 103950323: 50S ribosomal protein L3-2, chloroplastic-like [K02906]
* 103959087: 50S ribosomal protein L3-2, chloroplastic-like [K02906]
* 103965013: 50S ribosomal protein L3, chloroplastic-like [K02906]
* 103947540: uncharacterized protein LOC103947540 [K02926]
* 103948216: uncharacterized protein LOC103948216 [K02926]
* 103963217: 50S ribosomal protein L4, chloroplastic [K02926]
* 103941337: 50S ribosomal protein L5, chloroplastic [K02931]
* 103956337: 50S ribosomal protein L5, chloroplastic-like [K02931]
* 103944530: 50S ribosomal protein L6, chloroplastic [K02933]
* 108865902: uncharacterized protein LOC108865902 [K02933]
* 108868541: uncharacterized protein LOC108868541 [K02933]
* 103926937: 50S ribosomal protein L12, chloroplastic-like [K02935]
* 103945173: uncharacterized protein LOC103945173 [K02935]
* 103953017: uncharacterized protein LOC103953017 [K02935]
* 103940451: uncharacterized protein LOC103940451 [K02935]
* 103939319: uncharacterized protein LOC103939319 isoform X3 [K02935]
* 103937820: uncharacterized protein LOC103937820 [K02935]
* 103932426: uncharacterized protein LOC103932426 [K02935]
* 103965841: 50S ribosomal protein L12-1, chloroplastic-like [K02935]
* 103964099: uncharacterized protein LOC103964099 [K02935]
* 103963963: 50S ribosomal protein L12-1, chloroplastic-like [K02935]
* 103940163: uncharacterized protein LOC103940163 [K02939]
* 103936565: uncharacterized protein LOC103936565 [K02939]
* 103947721: 50S ribosomal protein L9, chloroplastic [K02939]
* 103961643: 50S ribosomal protein L9, chloroplastic-like [K02939]
* 103958881: 50S ribosomal protein L10, chloroplastic [K02864]
* 103950719: 50S ribosomal protein L11, chloroplastic [K02867]
* 103940322: 50S ribosomal protein L11, chloroplastic-like [K02867]
* 103950170: 54S ribosomal protein L19, mitochondrial [K02867]
* 103959202: 54S ribosomal protein L19, mitochondrial-like [K02867]
* 103965399: 50S ribosomal protein L13, chloroplastic [K02871]
* 103959652: uncharacterized protein LOC103959652 [K02871]
* 103960914: uncharacterized protein LOC103960914 [K02871]
* 103939854: 50S ribosomal protein HLP, mitochondrial-like isoform X1 [K02874]
* 103962045: 50S ribosomal protein HLP, mitochondrial-like isoform X1 [K02874]
* 103931057: uncharacterized protein LOC103931057 [K02876]
* 103947621: 50S ribosomal protein L15, chloroplastic [K02876]
* 103947130: 50S ribosomal protein L15, chloroplastic-like [K02876]
* 103930258: 50S ribosomal protein L17, chloroplastic-like [K02879]
* 103933958: uncharacterized protein LOC103933958 [K02879]
* 103960159: 50S ribosomal protein L17, chloroplastic-like [K02879]
* 103944717: 50S ribosomal protein L18, chloroplastic [K02881]
* 103952572: uncharacterized protein LOC103952572 [K02881]
* 103950357: 50S ribosomal protein L18, chloroplastic-like [K02881]
* 103932048: 39S ribosomal protein L18, mitochondrial-like [K02881]
* 103929749: 39S ribosomal protein L18, mitochondrial-like [K02881]
* 103959258: uncharacterized protein LOC103959258 [K02881]
* 103962289: uncharacterized protein LOC103962289 [K02881]
* 103952944: uncharacterized protein LOC103952944 [K02884]
* 103935839: 50S ribosomal protein L19-2, chloroplastic-like [K02884]
* 103926781: uncharacterized protein LOC103926781 [K02884]
* 103960321: 50S ribosomal protein L19-2, chloroplastic-like [K02884]
* 103966901: 50S ribosomal protein L19-2, chloroplastic-like [K02884]
* 103932284: uncharacterized protein LOC103932284 [K02887]
* 103932631: uncharacterized protein LOC103932631 [K02887]
* 103944210: 50S ribosomal protein L21, mitochondrial-like [K02888]
* 103946405: 50S ribosomal protein L21, chloroplastic-like [K02888]
* 103931804: 50S ribosomal protein L21, mitochondrial-like [K02888]
* 103933405: 50S ribosomal protein L21, chloroplastic-like [K02888]
* 108867621: uncharacterized protein LOC108867621 [K02890]
* 108866678: uncharacterized protein LOC108866678 [K02890]
* 103955535: uncharacterized protein LOC103955535 [K02890]
* 103934499: uncharacterized protein LOC103934499 [K02892]
* 103932605: uncharacterized protein LOC103932605 [K02892]
* 103930484: uncharacterized protein LOC103930484 [K02892]
* 103946567: 50S ribosomal protein L24, chloroplastic [K02895]
* 103938200: 50S ribosomal protein L24, chloroplastic-like [K02895]
* 103960110: uncharacterized protein LOC103960110 [K02895]
* 103957213: uncharacterized protein LOC103957213 [K02895]
* 103944367: uncharacterized protein LOC103944367 [K02897]
* 103956458: uncharacterized protein LOC103956458 [K02897]
* 103956509: uncharacterized protein LOC103956509 [K02897]
* 103956256: uncharacterized protein LOC103956256 [K02897]
* 103936775: 50S ribosomal protein L27, chloroplastic [K02899]
* 103962258: uncharacterized protein LOC103962258 [K02899]
* 103962268: uncharacterized protein LOC103962268 [K02899]
* 103963146: uncharacterized protein LOC103963146 [K02899]
* 103960879: 50S ribosomal protein L27, chloroplastic-like [K02899]
* 103927046: LOW QUALITY PROTEIN: 50S ribosomal protein L28, chloroplastic [K02902]
* 103940116: 54S ribosomal protein L24, mitochondrial-like [K02902]
* 103944593: 54S ribosomal protein L24, mitochondrial-like [K02902]
* 103953584: uncharacterized protein LOC103953584 [K02902]
* 103948681: 50S ribosomal protein L28, chloroplastic-like [K02902]
* 103957543: uncharacterized protein LOC103957543 [K02902]
* 103937413: 50S ribosomal protein L29, chloroplastic-like [K02904]
* 103937414: 50S ribosomal protein L29, chloroplastic-like [K02904]
* 103954972: uncharacterized protein LOC103954972 [K02907]
* 103928679: 50S ribosomal protein L31, chloroplastic-like [K02909]
* 103954989: 50S ribosomal protein L31, chloroplastic-like [K02909]
* 103955371: 50S ribosomal protein L31, chloroplastic-like [K02909]
* 103955248: uncharacterized protein LOC103955248 [K02911]
* 103943600: uncharacterized protein LOC103943600 [K02913]
* 103937719: uncharacterized protein LOC103937719 [K02913]
* 103964113: uncharacterized protein LOC103964113 [K02913]
* 103958537: uncharacterized protein LOC103958537 [K02913]
* 103940114: 50S ribosomal protein L34, chloroplastic-like [K02914]
* 103953363: uncharacterized protein LOC103953363 [K02914]
* 103953372: uncharacterized protein LOC103953372 [K02914]
* 103946515: uncharacterized protein LOC103946515 [K02914]
* 103932752: uncharacterized protein LOC103932752 [K02914]
* 103944107: 50S ribosomal protein L34, chloroplastic isoform X1 [K02914]
* 103961560: uncharacterized protein LOC103961560 [K02914]
* 103966896: 50S ribosomal protein L35, chloroplastic [K02916]
* 103958321: uncharacterized protein LOC103958321 [K02919]
* 103944986: 60S ribosomal protein L3-2-like [K02925]
* 103946356: 60S ribosomal protein L3-2 [K02925]
* 103933233: 60S ribosomal protein L3-like [K02925]
* 103929285: 60S ribosomal protein L3 [K02925]
* 103934283: 60S ribosomal protein L4 [K02930]
* 103949030: 60S ribosomal protein L5 [K02932]
* 103949032: 60S ribosomal protein L5-1-like [K02932]
* 103962271: 60S ribosomal protein L5-like [K02932]
* 103956018: 60S ribosomal protein L5-1-like [K02932]
* 103945833: 60S ribosomal protein L6-1-like [K02934]
* 103947771: 60S ribosomal protein L6-like [K02934]
* 103945495: 60S ribosomal protein L6-3-like [K02934]
* 103943941: 60S ribosomal protein L6-like isoform X1 [K02934]
* 103954900: 60S ribosomal protein L6-1-like isoform X1 [K02934]
* 103959238: 60S ribosomal protein L6-like [K02934]
* 103940257: 60S ribosomal protein L7-2-like [K02937]
* 103950467: 60S ribosomal protein L7-2-like [K02937]
* 103935772: uncharacterized protein LOC103935772 [K02937]
* 103937767: 60S ribosomal protein L7-2-like [K02937]
* 103932614: 60S ribosomal protein L7-2-like [K02937]
* 103926816: 60S ribosomal protein L7-2 [K02937]
* 103966920: 60S ribosomal protein L7-3-like [K02937]
* 103949979: 60S ribosomal protein L7a-1-like [K02936]
* 103936113: 60S ribosomal protein L7a-1 [K02936]
* 103936169: 60S ribosomal protein L7a-1-like [K02936]
* 103938504: 60S ribosomal protein L7a-1-like [K02936]
* 103966552: 60S ribosomal protein L7a-1 [K02936]
* 103964026: 60S ribosomal protein L7a-1-like [K02936]
* 103952323: 60S ribosomal protein L8-3 [K02938]
* 103952324: 60S ribosomal protein L8-3 [K02938]
* 103945085: 60S ribosomal protein L8-3 isoform X2 [K02938]
* 103951555: 60S ribosomal protein L9 [K02940]
* 103943339: 60S ribosomal protein L9-like [K02940]
* 103952805: 60S ribosomal protein L10 [K02866]
* 103946161: 60S ribosomal protein L10 [K02866]
* 103953405: 60S ribosomal protein L10-1-like [K02866]
* 103953720: 60S ribosomal protein L10-like isoform X1 [K02866]
* 103963316: 60S ribosomal protein L10-like [K02866]
* 103941730: 60S ribosomal protein L1-A [K02865]
* 103929462: 60S ribosomal protein L10a-like [K02865]
* 103954233: LOW QUALITY PROTEIN: 60S ribosomal protein L10a-like [K02865]
* 103956419: 60S ribosomal protein L10a-like [K02865]
* 103963612: 60S ribosomal protein L10a-like [K02865]
* 103943011: 60S ribosomal protein L11 [K02868]
* 103944071: 60S ribosomal protein L11-1 [K02868]
* 103955139: 60S ribosomal protein L11 isoform X1 [K02868]
* 103967408: 60S ribosomal protein L11 isoform X1 [K02868]
* 103934838: 60S ribosomal protein L12 [K02870]
* 103937543: 60S ribosomal protein L12 [K02870]
* 103937546: 60S ribosomal protein L12-like [K02870]
* 103956769: LOW QUALITY PROTEIN: 60S ribosomal protein L12 [K02870]
* 103928386: 60S ribosomal protein L13-1-like [K02873]
* 103928415: 60S ribosomal protein L13-3-like [K02873]
* 103943324: 60S ribosomal protein L13-1 [K02873]
* 103951537: 60S ribosomal protein L13-3-like isoform X1 [K02873]
* 103940417: 60S ribosomal protein L13-1-like [K02873]
* 103927706: 60S ribosomal protein L13a-1-like [K02872]
* 103940058: 60S ribosomal protein L13a-4-like [K02872]
* 103942613: 60S ribosomal protein L13a-like [K02872]
* 103963505: 60S ribosomal protein L13a-4 [K02872]
* 103939919: 60S ribosomal protein L14-1-like [K02875]
* 103928766: 60S ribosomal protein L14-1-like [K02875]
* 103927047: 60S ribosomal protein L14-1-like [K02875]
* 103948683: 60S ribosomal protein L14-1-like [K02875]
* 103948699: 60S ribosomal protein L14-2-like [K02875]
* 103958860: 60S ribosomal protein L14-1 [K02875]
* 103965643: 60S ribosomal protein L14-1-like [K02875]
* 103965655: 60S ribosomal protein L14-1-like [K02875]
* 103927356: 60S ribosomal protein L15-1 [K02877]
* 103944288: 60S ribosomal protein L15-like [K02877]
* 103927364: 60S ribosomal protein L15-1 [K02877]
* 103929952: 60S ribosomal protein L17-1 [K02880]
* 103961476: 60S ribosomal protein L17-1 [K02880]
* 108868636: 60S ribosomal protein L17-1-like [K02880]
* 103960887: 60S ribosomal protein L17-2-like isoform X2 [K02880]
* 103928390: 60S ribosomal protein L18-2 [K02883]
* 103928414: 60S ribosomal protein L18-2 [K02883]
* 103930598: 60S ribosomal protein L18-2-like [K02883]
* 103965413: 60S ribosomal protein L18-3-like [K02883]
* 103947422: 60S ribosomal protein L18a-2-like [K02882]
* 103951267: 60S ribosomal protein L18a-2 isoform X1 [K02882]
* 103965837: 60S ribosomal protein L18a-2-like [K02882]
* 103959373: 60S ribosomal protein L19-1 [K02885]
* 103950337: 60S ribosomal protein L19-3-like [K02885]
* 103967195: 60S ribosomal protein L19-1 [K02885]
* 103956826: LOW QUALITY PROTEIN: 60S ribosomal protein L21-1-like [K02889]
* 103930490: 60S ribosomal protein L22-3 [K02891]
* 103928379: 60S ribosomal protein L22-2 [K02891]
* 103928421: 60S ribosomal protein L22-2 [K02891]
* 103940422: 60S ribosomal protein L22-2-like isoform X1 [K02891]
* 103938526: 60S ribosomal protein L22-3 [K02891]
* 103927017: 60S ribosomal protein L23 [K02894]
* 103927032: 60S ribosomal protein L23-like [K02894]
* 103948665: 60S ribosomal protein L23 [K02894]
* 103935699: 60S ribosomal protein L23 [K02894]
* 103928560: 60S ribosomal protein L23a-1-like [K02893]
* 103948372: 60S ribosomal protein L23a-like [K02893]
* 103948947: 60S ribosomal protein L23a-2-like [K02893]
* 103930008: 60S ribosomal protein L23a [K02893]
* 103929053: 60S ribosomal protein L23a-2-like [K02893]
* 103937240: 60S ribosomal protein L24-1 [K02896]
* 103927671: 60S ribosomal protein L24 [K02896]
* 103933045: 60S ribosomal protein L24 [K02896]
* 103954758: probable ribosome biogenesis protein RLP24 [K02896]
* 103967350: 60S ribosomal protein L24-like [K02896]
* 103958487: 60S ribosomal protein L24-1-like [K02896]
* 103950071: 60S ribosomal protein L26-1 [K02898]
* 103952643: 60S ribosomal protein L26-1 [K02898]
* 103926737: 60S ribosomal protein L26-1 [K02898]
* 103964159: 60S ribosomal protein L27 [K02901]
* 103926970: 60S ribosomal protein L27a-3-like [K02900]
* 103949827: 60S ribosomal protein L27a-3 [K02900]
* 103959730: 60S ribosomal protein L27a-3-like [K02900]
* 103965798: 60S ribosomal protein L27a-3-like [K02900]
* 103930504: 60S ribosomal protein L28-1-like [K02903]
* 103943951: 60S ribosomal protein L28-1 [K02903]
* 103964193: 60S ribosomal protein L28-2-like [K02903]
* 103957146: 60S ribosomal protein L28-1-like [K02903]
* 103940493: 60S ribosomal protein L29-1-like [K02905]
* 103942471: 60S ribosomal protein L30-like [K02908]
* 103937314: 60S ribosomal protein L30-like [K02908]
* 103941955: 60S ribosomal protein L30-like [K02908]
* 103931765: 60S ribosomal protein L30-like [K02908]
* 103938884: 60S ribosomal protein L30-like [K02908]
* 103937622: 60S ribosomal protein L30 [K02908]
* 103937607: 60S ribosomal protein L30 [K02908]
* 103945849: 60S ribosomal protein L31-1-like [K02910]
* 103943947: 60S ribosomal protein L31 [K02910]
* 103954882: 60S ribosomal protein L31 [K02910]
* 103927097: 60S ribosomal protein L32-1 [K02912]
* 103951232: 60S ribosomal protein L32-1-like [K02912]
* 103932440: 60S ribosomal protein L32-1 [K02912]
* 103961376: 60S ribosomal protein L32-1 [K02912]
* 103943557: 60S ribosomal protein L32-1-like [K02912]
* 103950827: 60S ribosomal protein L34 [K02915]
* 103933078: 60S ribosomal protein L34-like [K02915]
* 103964975: 60S ribosomal protein L34 [K02915]
* 103958726: 60S ribosomal protein L34-like [K02915]
* 103928575: 60S ribosomal protein L35-like [K02918]
* 103945680: 60S ribosomal protein L35-like [K02918]
* 103948359: 60S ribosomal protein L35-like [K02918]
* 103948939: 60S ribosomal protein L35-like [K02918]
* 103936761: 60S ribosomal protein L35 [K02918]
* 103936282: 60S ribosomal protein L35a-1-like [K02917]
* 103949445: 60S ribosomal protein L35a-1-like [K02917]
* 103942624: 60S ribosomal protein L35a-1 [K02917]
* 103959608: 60S ribosomal protein L35a-1-like [K02917]
* 103959623: 60S ribosomal protein L35a-1-like [K02917]
* 103931067: 60S ribosomal protein L36-3-like [K02920]
* 103944872: 60S ribosomal protein L37-3-like [K02922]
* 103937775: 60S ribosomal protein L37-3 [K02922]
* 103963013: 60S ribosomal protein L37-3-like [K02922]
* 103957485: 60S ribosomal protein L37-3-like [K02922]
* 103961069: 60S ribosomal protein L37a [K02921]
* 103966887: 60S ribosomal protein L37a [K02921]
* 103964207: 60S ribosomal protein L37a [K02921]
* 103960259: uncharacterized protein LOC103960259 [K02921]
* 103933221: 60S ribosomal protein L38 [K02923]
* 103932472: 60S ribosomal protein L38-like [K02923]
* 103951843: 60S ribosomal protein L38-like [K02923]
* 103949113: 60S ribosomal protein L39-1 [K02924]
* 103933854: 60S ribosomal protein L39-1 [K02924]
* 103933848: 60S ribosomal protein L39-1 [K02924]
* 103953886: 60S ribosomal protein L39-1 [K02924]
* 103955944: 60S ribosomal protein L39-1 [K02924]
* 103951605: ubiquitin-60S ribosomal protein L40 [K02927]
* 103943371: ubiquitin-60S ribosomal protein L40 [K02927]
* 103941677: ubiquitin-60S ribosomal protein L40 [K02927]
* 103956462: ubiquitin-60S ribosomal protein L40 [K02927]
* 103961664: ubiquitin-60S ribosomal protein L40 [K02927]
* 103950556: 60S ribosomal protein L44 [K02929]
* 103946912: 60S ribosomal protein L44 [K02929]
* 103951223: 60S ribosomal protein L44 [K02929]
* 103944756: 60S ribosomal protein L44-like [K02929]
* 103942385: 60S acidic ribosomal protein P0-like [K02941]
* 103936482: 60S acidic ribosomal protein P0 [K02941]
* 103927969: 60S acidic ribosomal protein P1-like [K02942]
* 103943363: 60S acidic ribosomal protein P1-like [K02942]
* 103937041: 60S acidic ribosomal protein P3-like [K02942]
* 103951591: 60S acidic ribosomal protein P1-like [K02942]
* 103959900: 60S acidic ribosomal protein P1-like [K02942]
* 103960137: LOW QUALITY PROTEIN: 60S acidic ribosomal protein P1-like [K02942]
* 103956360: 60S acidic ribosomal protein P1-like [K02942]
* 103927968: 60S acidic ribosomal protein P1-like [K02942]
* 103954201: 60S acidic ribosomal protein P2-2-like isoform X1 [K02943]
* 103956393: 60S acidic ribosomal protein P2-2-like [K02943]
* 103963641: 60S acidic ribosomal protein P2-2-like [K02943]
